# RNA processing > RNA surveillance > mRNA deadenylation-dependent decay > mRNA decay factor (PAT1)

Organism: Calamus simplicifolius
Source: MapMan bin assignment (PLAZA 5.0)

Genes assigned to this bin (3):
- CALSI_Maker00006354
- CALSI_Maker00016408
- CALSI_Maker00040741

Identifier: 16.4.2.5
Parent bin: RNA processing > RNA surveillance > mRNA deadenylation-dependent decay
